Organism: Vibrio furnissii. Proteins placed by automatic annotation (unreviewed entries).

Sub-pathway: 1,4-dihydroxy-2-naphthoate from chorismate
Step 1 of 7: isochorismate synthase (EC 5.4.4.2). Genes: menF (AMR76_10570, A0A0Q2XZF5)
  chorismate = isochorismate [RHEA:18985]
Step 2 of 7: 2-succinyl-5-enolpyruvyl-6-hydroxy-3-cyclohexene-1-carboxylic-acid synthase (EC 2.2.1.9). Genes: menD (AMR76_10575, A0A0Q2R0T0)
  isochorismate + 2-oxoglutarate + H(+) = 5-enolpyruvoyl-6-hydroxy-2-succinyl-cyclohex-3-ene-1-carboxylate + CO2 [RHEA:25593]
Step 3 of 7: 2-succinyl-6-hydroxy-2,4-cyclohexadiene-1-carboxylate synthase (EC 4.2.99.20). Genes: menH (AMR76_10580, A0A0Q2RP35)
  5-enolpyruvoyl-6-hydroxy-2-succinyl-cyclohex-3-ene-1-carboxylate = (1R,6R)-6-hydroxy-2-succinyl-cyclohexa-2,4-diene-1-carboxylate + pyruvate [RHEA:25597]
Step 4 of 7: o-succinylbenzoate synthase (EC 4.2.1.113). Genes: menC (AMR76_10590, A0A0Q2N2M8)
  (1R,6R)-6-hydroxy-2-succinyl-cyclohexa-2,4-diene-1-carboxylate = 2-succinylbenzoate + H2O [RHEA:10196]
Step 6 of 7: 1,4-dihydroxy-2-naphthoyl-CoA synthase (EC 4.1.3.36). Genes: menB (AMR76_10585, A0A0Q2N1W2)
  2-succinylbenzoyl-CoA + H(+) = 1,4-dihydroxy-2-naphthoyl-CoA + H2O [RHEA:26562]

Pathway: 1,4-dihydroxy-2-naphthoate biosynthesis (quinol/quinone metabolism) in Vibrio furnissii.
